A KEGG organism pathway
Organism: Thomasclavelia ramosa (Prokaryotes > Bacteria > other Bacillota > Thomasclavelia)
Projected from a reference pathway through KEGG orthologs, so not all of it need apply to this organism.

Genes:
rpsB (EYR00_07345): 30S ribosomal protein S2 [K02967]
EYR00_13920: 30S ribosomal protein S3 [K02982]
EYR00_06670: 30S ribosomal protein S4 [K02986]
EYR00_13865: 30S ribosomal protein S5 [K02988]
EYR00_15065: 30S ribosomal protein S6 [K02990]
EYR00_14050: 30S ribosomal protein S7 [K02992]
EYR00_13880: 30S ribosomal protein S8 [K02994]
EYR00_12920: 30S ribosomal protein S9 [K02996]
EYR00_13955: 30S ribosomal protein S10 [K02946]
EYR00_13820: 30S ribosomal protein S11 [K02948]
EYR00_14055: 30S ribosomal protein S12 [K02950]
EYR00_13825: 30S ribosomal protein S13 [K02952]
EYR00_13885: type Z 30S ribosomal protein S14 [K02954]
EYR00_05875: 30S ribosomal protein S15 [K02956]
EYR00_07285: 30S ribosomal protein S16 [K02959]
EYR00_13905: 30S ribosomal protein S17 [K02961]
rpsR (EYR00_15055): 30S ribosomal protein S18 [K02963]
EYR00_13930: 30S ribosomal protein S19 [K02965]
rpsT (EYR00_10415): 30S ribosomal protein S20 [K02968]
EYR00_04755: 30S ribosomal protein S21 [K02970]
EYR00_14100: 50S ribosomal protein L1 [K02863]
EYR00_13935: 50S ribosomal protein L2 [K02886]
EYR00_13950: 50S ribosomal protein L3 [K02906]
EYR00_13945: 50S ribosomal protein L4 [K02926]
EYR00_13890: 50S ribosomal protein L5 [K02931]
EYR00_13875: 50S ribosomal protein L6 [K02933]
EYR00_14090: 50S ribosomal protein L7/L12 [K02935]
EYR00_01465: 50S ribosomal protein L9 [K02939]
EYR00_14095: 50S ribosomal protein L10 [K02864]
rplK (EYR00_14105): 50S ribosomal protein L11 [K02867]
EYR00_12925: 50S ribosomal protein L13 [K02871]
EYR00_13900: 50S ribosomal protein L14 [K02874]
EYR00_13855: 50S ribosomal protein L15 [K02876]
EYR00_13915: 50S ribosomal protein L16 [K02878]
EYR00_13810: 50S ribosomal protein L17 [K02879]
EYR00_13870: 50S ribosomal protein L18 [K02881]
EYR00_07305: 50S ribosomal protein L19 [K02884]
EYR00_03695: 50S ribosomal protein L20 [K02887]
rplU (EYR00_09445): 50S ribosomal protein L21 [K02888]
EYR00_13925: 50S ribosomal protein L22 [K02890]
EYR00_13940: 50S ribosomal protein L23 [K02892]
EYR00_13895: 50S ribosomal protein L24 [K02895]
EYR00_09435: 50S ribosomal protein L27 [K02899]
EYR00_09355: 50S ribosomal protein L28 [K02902]
EYR00_13910: 50S ribosomal protein L29 [K02904]
EYR00_13860: 50S ribosomal protein L30 [K02907]
EYR00_01720: 50S ribosomal protein L31 [K02909]
rpmF (EYR00_04855): 50S ribosomal protein L32 [K02911]
rpmG (EYR00_13360): 50S ribosomal protein L33 [K02913]
rpmG (EYR00_07510): 50S ribosomal protein L33 [K02913]
EYR00_15540: 50S ribosomal protein L34 [K02914]
EYR00_03690: 50S ribosomal protein L35 [K02916]
EYR00_13830: 50S ribosomal protein L36 [K02919]
EYR00_05360: 23S ribosomal RNA [K01980]

The pathway described above: Ribosome - Thomasclavelia ramosa
KEGG pathway erm03010
Class: Genetic Information Processing > Translation
